Thymidylate biosynthesis in Agarilytica rhodophyticola 017

Genome GCF_002157225.2 (Gammaproteobacteria); 5 of 7 orthologous groups present.

- NrdD, Anaerobic ribonucleoside-triphosphate reductase (COG1328; EC 1.1.98.6): BVC89_RS23450 (WP_086934725.1, 961 aa)
- Dcd, dCTP deaminase (COG0717; EC 3.5.4.13): BVC89_RS04890 (WP_086934514.1, 189 aa)
- Dut2, Dimeric dUTPase (COG4508; EC 3.6.1.23): BVC89_RS11600 (WP_086931344.1, 209 aa)
- ThyA, Thymidylate synthase (COG0207; EC 2.1.1.45): BVC89_RS25595 (WP_086934756.1, 277 aa)
- Tmk, Thymidylate kinase (COG0125; EC 2.7.4.9): BVC89_RS11565 (WP_086931337.1, 209 aa)
Not found in this genome: Dut (COG0756), ThyX (COG1351)
